iAZ900 (YeastsModels): Xylose Metabolism
Organism: Saccharomyces cerevisiae S288C
3 reactions and 3 genes.

1. xylose reductase, EC 1.1.1.21
   H + Nicotinamide adenine dinucleotide phosphate reduced + D Xylose => Nicotinamide adenine dinucleotide phosphate + Xylitol  (cytosol)
   Genes: GRE3

2. xylitol dehydrogenase D xyulose forming, EC 1.1.1.9
   Nicotinamide adenine dinucleotide + Xylitol => H + Nicotinamide adenine dinucleotide reduced + D Xylulose  (cytosol)
   Genes: XYL2

3. xylulokinase, EC 2.7.1.17
   ATP + D Xylulose => ADP + H + D Xylulose 5 phosphate  (cytosol)
   Genes: XKS1

Genes: XKS1, GRE3, XYL2